Pyrimidine degradation in Limnochorda pilosa HC45

Genome GCF_001544015.1 (Other_Bacillota); 5 of 7 orthologous groups present.

- SsuD, Pyrimidine monooxygenase RutA (COG2141; EC 1.14.99.46): LIP_RS09880 (WP_068137568.1, 348 aa)
- PncA, Ureidoacrylate amidohydrolase (COG1335; EC 3.5.1.110): LIP_RS03350 (WP_068134323.1, 204 aa)
- RidA, Enamine deaminase RidA (COG0251; EC 3.5.99.10): LIP_RS09420 (WP_068137302.1, 127 aa), LIP_RS10345 (WP_068137816.1, 153 aa), LIP_RS10405 (WP_068137844.1, 127 aa), LIP_RS11825 (WP_068138602.1, 125 aa), LIP_RS17510 (WP_082725852.1, 136 aa)
- RutF, NADH-flavin reductase (COG1853; EC 1.5.1.42): LIP_RS04045 (WP_068134692.1, 287 aa), LIP_RS11765 (WP_068138568.1, 172 aa)
- UraA, Xanthine/uracil permease (COG2233): LIP_RS07230 (WP_082726002.1, 436 aa)
Not found in this genome: NfnB (COG0778), YdfG (COG4221)
